Cysteine and methionine metabolism in Lentilactobacillus kisonensis DSM 19906 = JCM 15041
Subsystem of Lactobacillus kisonensis DSM 19906 = JCM 15041 (Tjmoutinho/Lactobacillus), a genome-scale metabolic model of Lentilactobacillus kisonensis DSM 19906 = JCM 15041. It holds 14 reactions and 14 genes.
The model file names no subsystems; reactions are grouped by the subsystem or pathway that their identifiers have in BiGG, VMH, KEGG or MetaCyc, so a group may be only a fragment of its pathway.

- Acetyl-CoA + L-Serine -> CoA + O-Acetyl-L-serine in the cytosol. acetyl-CoA:L-serine O-acetyltransferase (EC 2.3.1.30), encoded by 1423766_._4_._peg_._783.
- H2O + 5-Methylthioadenosine <-> Adenine + 5-Methylthio-D-ribose in the cytosol. Methylthioadenosine methylthioribohydrolase (EC 3.2.2.16, 3.2.2.9), encoded by 1423766_._4_._peg_._762 and 1423766_._4_._peg_._762.
- H2O + S-Adenosyl-homocysteine <-> Adenine + S-Ribosylhomocysteine in the cytosol. S-Adenosyl-L-homocysteine homocysteinylribohydrolase (EC 3.2.2.9), encoded by 1423766_._4_._peg_._762 and 1423766_._4_._peg_._762.
- H2O + L-Cysteine -> NH3 + Pyruvate + H+ + H2S in the cytosol. L-Cysteine hydrogen-sulfide-lyase (deaminating; pyruvate-forming) (EC 4.1.99.1, 4.4.1.1, 4.4.1.28), encoded by 1423766_._4_._peg_._784 or 1423766_._4_._peg_._877.
- H2S + O-Succinyl-L-homoserine -> Succinate + Homocysteine in the cytosol. O4-succinyl-L-homoserine:hydrogen sulfide S-(3-amino-3-carboxypropyl)transferase (EC 2.5.1.-, 2.5.1.48), encoded by 1423766_._4_._peg_._2352.
- Homocysteine + 5-Methyltetrahydropteroyltri-L-glutamate <-> L-Methionine + Tetrahydropteroyltri-L-glutamate in the cytosol. 5-Methyltetrahydropteroyltri-L-glutamate:L-homocysteine S-methyltransferase (EC 2.1.1.14), encoded by 1423766_._4_._peg_._780.
- H2O + ATP + L-Methionine -> Phosphate + PPi + S-Adenosyl-L-methionine + H+ in the cytosol. ATP:L-methionine S-adenosyltransferase (EC 2.5.1.6), encoded by 1423766_._4_._peg_._313.
- L-Glutamate + 4-methylthio 2-oxobutyrate <-> 2-Oxoglutarate + L-Methionine in the cytosol. 2-keto-4-methylthiobutyrate transamination (EC 2.6.1.5, 2.6.1.57), encoded by 1423766_._4_._peg_._1504.
- H2O + S-Adenosyl-homocysteine <-> Homocysteine + Adenosine in the cytosol. S-Adenosyl-L-homocysteine hydrolase (EC 3.3.1.1), encoded by 1423766_._4_._peg_._2875.
- H2S + O-Acetyl-L-homoserine -> Acetate + Homocysteine in the cytosol. O-acetyl-L-homoserine:hydrogen sulfide S-(3-amino-3-carboxypropyl)transferase (EC 2.5.1.49, 4.2.99.10), encoded by 1423766_._4_._peg_._2352.
- Acetyl-CoA + L-Homoserine -> CoA + O-Acetyl-L-homoserine in the cytosol. Acetyl-CoA:L-homoserine O-acetyltransferase (EC 2.3.1.31), encoded by 1423766_._4_._peg_._2827.
- H2S2O3 + O-Acetyl-L-homoserine + trdrd -> Acetate + H+ + Sulfite + Homocysteine + trdox in the cytosol. O-acetyl-L-homoserine acetate-lyase (L-homocysteine forming), encoded by 1423766_._4_._peg_._2352.
- NAD + 3-Mercaptolactate <-> NADH + H+ + Mercaptopyruvate in the cytosol. 3-Mercaptolactate:NAD+ oxidoreductase (EC 1.1.1.27), encoded by 1423766_._4_._peg_._1815 or 1423766_._4_._peg_._2351 or 1423766_._4_._peg_._2624.
- Succinyl-CoA + L-Homoserine -> CoA + O-Succinyl-L-homoserine in the cytosol. Succinyl-CoA:L-homoserine O-succinyltransferase (EC 2.3.1.46), encoded by 1423766_._4_._peg_._2829.

Genes: 1423766_._4_._peg_._783, 1423766_._4_._peg_._762, 1423766_._4_._peg_._2352, 1423766_._4_._peg_._780, 1423766_._4_._peg_._784, 1423766_._4_._peg_._877, 1423766_._4_._peg_._313, 1423766_._4_._peg_._2827, 1423766_._4_._peg_._1815, 1423766_._4_._peg_._2351, 1423766_._4_._peg_._2624, 1423766_._4_._peg_._1504, 1423766_._4_._peg_._2875, 1423766_._4_._peg_._2829